Ether lipid metabolism - Blastococcus montanus
KEGG pathway bmon00565
Organism: Blastococcus montanus (Prokaryotes > Bacteria > Actinomycetota > Blastococcus)
Derived from the reference map by orthology, which does not show that the pathway is active here.
Only part of this genome's gene assignments is listed here.
Class: Metabolism > Lipid metabolism

Reactions:
O-1-Alk-1-enyl-2-acyl-sn-glycero-3-phosphoethanolamine => 2-Acyl-1-(1-alkenyl)-sn-glycero-3-phosphate. O-1-Alk-1-enyl-2-acyl-sn-glycero-3-phosphoethanolamine + H2O <=> 2-Acyl-1-(1-alkenyl)-sn-glycero-3-phosphate + Ethanolamine (R07385, EC 3.1.4.4). Catalysed by phospholipase D1/2: ABDB74_10520.
